urate conversion to allantoin II

Organism: Boechera stricta
Source: BstrictaCyc enzyme list, placed on PMN pathways by enzyme name (computationally predicted pathway/genome database)

Identifier: PWY-7394
Pathway class: Urate Degradation
Linked pathways: (S)-(+)-allantoin -> Allantoin Degradation
Evidence in the reference record: computational

Summary (from the reference record of this pathway):
Summary from MetaCyc:

The purine degradation pathway plays an important role in nitrogen metabolism in most organisms. The final product of de novo purine biosynthesis, IMP, is degraded through sequential enzymatic steps into urate, which contains a high level of nitrogen [PMID 11891236] (see purine nucleotides degradation II (aerobic)). In most organisms, including some bacteria, plants, and certain animals, urate is metabolized via a common pathway, producing the stereospecific form (S)-(+)-allantoin as the final product [PMID 16317038]. Some organisms that are not able to degrade urate include humans, apes, birds and reptiles [PMID 16462750].

It has previously been thought that allantoin is formed from urate in a single step, catalyzed by urate oxidase. However, it is now established that the process involves three different enzymes [PMID 16462750]. In the first step of the pathway urate is oxidized to (S)-5-hydroxyisourate. There are four analogous types of urate hydroxylase enzymes, all of which hydroxylate urate to (S)-5-hydroxyisourate. The first type, encoded by the G-10284 gene, was discovered in Glycine max [PMID 16593585]. The other three types are represented by the HpxO from Klebsiella pneumoniae [PMID 19260710], HpyO from Xanthomonas campestris [PMID 23760935], and PuuD from Agrobacterium tumefaciens [PMID 26349049].

(S)-5-hydroxyisourate is relatively unstable, and indeed decomposes in vitro to yield allantoin. However, this spontaneous reaction is unlikely to be physiologically relevant, because spontaneous decomposition yields racemic allantoin, while organisms contain mostly the (S)-(+)-allantoin enantiomer.

An enzyme that catalyzes the hydrolysis of the N1-C6 bond of (S)-5-hydroxyisourate, forming (S)-2-oxo-4-hydroxy-4-carboxy-5-ureidoimidazoline, has been discovered and isolated from Glycine max [PMID 10567345]. An enzyme that catalyzes the decarboxylation of (S)-2-oxo-4-hydroxy-4-carboxy-5-ureidoimidazoline to (S)-(+)-allantoin was first discovered in mouse [PMID 16462750] and eventually purified from Klebsiella pneumoniae [PMID 20826786].

Reactions in order:
1. urate + NADH + H+ + dioxygen => (S)-5-hydroxyisourate + NAD+ + H2O (EC 1.14.13.113; RXN-11186)
   enzyme: FAD-dependent urate hydroxylase, encoded by Bostr.30275s0007, Bostr.23794s0532, Bostr.25542s0040
2. (S)-5-hydroxyisourate + H2O => (S)-2-oxo-4-hydroxy-4-carboxy-5-ureidoimidazoline + H+ (EC 3.5.2.17; 3.5.2.17-RXN)
   enzyme: 5-hydroxyisourate hydrolase, encoded by Bostr.26833s0430
3. H+ + (S)-2-oxo-4-hydroxy-4-carboxy-5-ureidoimidazoline => (S)-(+)-allantoin + CO2 (EC 4.1.1.97; RXN-6201)
   enzyme: 5-hydroxy-2-oxo-4-ureido-2,5-dihydro-1H imidazole-5-carboxylate decarboxylase, encoded by Bostr.26833s0430

Genes (4): Bostr.30275s0007, Bostr.23794s0532, Bostr.25542s0040, Bostr.26833s0430
